Organism: Chitinophaga flava. Proteins placed by automatic annotation (unreviewed entries).

Member: apolipoprotein N-acyltransferase (EC 2.3.1.269). Genes: lnt (DF182_08565, A0A365Y3P3)
  N-terminal S-1,2-diacyl-sn-glyceryl-L-cysteinyl-[lipoprotein] + a glycerophospholipid = N-acyl-S-1,2-diacyl-sn-glyceryl-L-cysteinyl-[lipoprotein] + a 2-acyl-sn-glycero-3-phospholipid + H(+) [RHEA:48228]

Pathway: lipoprotein biosynthesis (N-acyl transfer) (protein modification) in Chitinophaga flava.
